Pathway: Tyrosine metabolism - Leguminivora glycinivorella (soybean pod borer)
KEGG pathway lgly00350
Organism: Leguminivora glycinivorella (soybean pod borer) (Eukaryotes > Animals > Insects > Lepidoptera)
Projected from a reference pathway through KEGG orthologs, so not all of it need apply to this organism.
Class: Metabolism > Amino acid metabolism

Tyrosine degradation, tyrosine => homogentisate (module M00044, complete in this genome):
1. L-Tyrosine <=> 3-(4-Hydroxyphenyl)pyruvate. L-Tyrosine + 2-Oxoglutarate <=> 3-(4-Hydroxyphenyl)pyruvate + L-Glutamate (R00734, EC 2.6.1.1, 2.6.1.5). Catalysed by tyrosine aminotransferase: Tat (125227400); aspartate aminotransferase, cytoplasmic: Got1 (125240696); aspartate aminotransferase, mitochondrial: Got2 (125227261).
2. 3-(4-Hydroxyphenyl)pyruvate => Homogentisate. 3-(4-Hydroxyphenyl)pyruvate + Oxygen <=> Homogentisate + CO2 (R02521, EC 1.13.11.27). Catalysed by 4-hydroxyphenylpyruvate dioxygenase: 125230184, 125230473.
3. Homogentisate => 4-Maleylacetoacetate. Homogentisate + Oxygen <=> 4-Maleylacetoacetate (R02519, EC 1.13.11.5). Catalysed by homogentisate 1,2-dioxygenase: hgo (125230900).
4. 4-Maleylacetoacetate <=> 4-Fumarylacetoacetate (R03181, EC 5.2.1.2). Catalysed by maleylacetoacetate isomerase: GSTz1 (125232591), GSTz2 (125241218).
5. 4-Fumarylacetoacetate => Acetoacetate + Fumarate. Acetoacetate + Fumarate <=> 4-Fumarylacetoacetate + H2O (R01364, EC 3.7.1.2). Catalysed by fumarylacetoacetase: Faa (125231114).

Catecholamine biosynthesis, tyrosine => dopamine => noradrenaline => adrenaline (module M00042, partly present):
1. L-Tyrosine => 3,4-Dihydroxy-L-phenylalanine. L-Tyrosine + Oxygen <=> 3,4-Dihydroxy-L-phenylalanine + H2O (R00731, EC 1.14.18.1). Catalysed by tyrosinase: 125236386, PPO2 (125236841). Alternatively: Tetrahydrobiopterin + L-Tyrosine + Oxygen <=> 3,4-Dihydroxy-L-phenylalanine + Dihydrobiopterin + H2O (R01815, EC 1.14.16.2). Catalysed by tyrosine 3-monooxygenase: ple (125241052).
2. 3,4-Dihydroxy-L-phenylalanine => Dopamine. 3,4-Dihydroxy-L-phenylalanine <=> Dopamine + CO2 (R02080, EC 4.1.1.28). Catalysed by aromatic-L-amino-acid/L-tryptophan decarboxylase: 125226872, 125227139.
3. Dopamine => L-Noradrenaline. Dopamine + 2 Ascorbate + Oxygen <=> L-Noradrenaline + 2 Monodehydroascorbate + H2O (R02535, EC 1.14.17.1). Catalysed by dopamine beta-monooxygenase: Tbh (125230654).
4. L-Noradrenaline => L-Adrenaline. Reaction R02533. No gene is listed for this step.

Further reactions:
* L-Dopachrome <=> 5,6-Dihydroxyindole-2-carboxylate (R03673, EC 5.3.3.12). Catalysed by dopachrome tautomerase: Y-fb (125239185), Y-fa (125239363).
* 5,6-Dihydroxyindole => Indole-5,6-quinone. 2 5,6-Dihydroxyindole + Oxygen <=> 2 Indole-5,6-quinone + 2 H2O (R04884, EC 1.14.18.1). Catalysed by tyrosinase: 125236386, PPO2.
* L-Tyrosine => Tyramine. L-Tyrosine <=> Tyramine + CO2 (R00736, EC 4.1.1.28). Catalysed by aromatic-L-amino-acid/L-tryptophan decarboxylase: 125226872, 125227139.
* Tyramine => 4-Hydroxyphenylacetaldehyde. Tyramine + H2O + Oxygen <=> 4-Hydroxyphenylacetaldehyde + Ammonia + Hydrogen peroxide (R02382, EC 1.4.3.4). Catalysed by monoamine oxidase: shps (125225797).
* L-Tyrosine => Dopaquinone. 3,4-Dihydroxy-L-phenylalanine + L-Tyrosine + Oxygen <=> Dopaquinone + 3,4-Dihydroxy-L-phenylalanine + H2O (R02078, EC 1.14.18.1). Catalysed by tyrosinase: 125236386, PPO2.
* 3-(4-Hydroxyphenyl)pyruvate <=> 2-Hydroxy-3-(4-hydroxyphenyl)propenoate (R03342, EC 5.3.2.1). Catalysed by phenylpyruvate tautomerase: Mif (125236641), 125241549.
* Dopamine => 3,4-Dihydroxyphenylacetaldehyde. Dopamine + H2O + Oxygen <=> 3,4-Dihydroxyphenylacetaldehyde + Ammonia + Hydrogen peroxide (R04300, EC 1.4.3.4). Catalysed by monoamine oxidase: shps.
* 3-Methoxytyramine => 3-Methoxy-4-hydroxyphenylacetaldehyde. 3-Methoxytyramine + H2O + Oxygen <=> 3-Methoxy-4-hydroxyphenylacetaldehyde + Hydrogen peroxide + Ammonia (R04890, EC 1.4.3.4). Catalysed by monoamine oxidase: shps.
* L-Noradrenaline => 3,4-Dihydroxymandelaldehyde. L-Noradrenaline + H2O + Oxygen <=> 3,4-Dihydroxymandelaldehyde + Ammonia + Hydrogen peroxide (R02532, EC 1.4.3.4). Catalysed by monoamine oxidase: shps.
* L-Normetanephrine => 3-Methoxy-4-hydroxyphenylglycolaldehyde. L-Normetanephrine + H2O + Oxygen <=> 3-Methoxy-4-hydroxyphenylglycolaldehyde + Ammonia + Hydrogen peroxide (R04893, EC 1.4.3.4). Catalysed by monoamine oxidase: shps.
* L-Adrenaline => 3,4-Dihydroxymandelaldehyde. L-Adrenaline + H2O + Oxygen <=> 3,4-Dihydroxymandelaldehyde + Methylamine + Hydrogen peroxide (R02919, EC 1.4.3.4). Catalysed by monoamine oxidase: shps.
* L-Metanephrine => 3-Methoxy-4-hydroxyphenylglycolaldehyde. L-Metanephrine + H2O + Oxygen <=> 3-Methoxy-4-hydroxyphenylglycolaldehyde + Hydrogen peroxide + Methylamine (R04894, EC 1.4.3.4). Catalysed by monoamine oxidase: shps.
* 3,4-Dihydroxyphenylethyleneglycol <=> 3,4-Dihydroxymandelaldehyde. 3,4-Dihydroxyphenylethyleneglycol + NAD+ <=> 3,4-Dihydroxymandelaldehyde + NADH + H+ (R04880, EC 1.1.1.1). Catalysed by S-(hydroxymethyl)glutathione dehydrogenase / alcohol dehydrogenase: Fdh (125231699).

Other genes on the map:
* Tdc2 (125228178): tyrosine decarboxylase [K22329; EC 4.1.1.25]

Modules complete in this genome:
* Tyrosine degradation, tyrosine => homogentisate (M00044)
